One subsystem of AGORA2 Escherichia coli 536A, a genome-scale metabolic model of Escherichia coli 536A, version 2.01: 1141 reactions (part 1 of 6).

- 1,5-Diaminopentane [extracellular space] <=> 1,5-Diaminopentane [periplasm]. 1,5-Diaminopentane diffusion extracellular to periplasm, no gene assigned.
- 1,5-Diaminopentane [cytosol] + H+ [periplasm] + L-lysine [periplasm] <=> 1,5-Diaminopentane [periplasm] + H+ [cytosol] + L-lysine [cytosol]. Lysine/Cadaverine antiporter, periplasmatic, no gene assigned.
- H+ [periplasm] + L-lysine [periplasm] <=> H+ [cytosol] + L-lysine [cytosol]. L-lysine reversible transport via proton symport, periplasmatic, no gene assigned.
- H+ [periplasm] + L-lysine [cytosol] => H+ [cytosol] + L-lysine [periplasm]. L-lysine transport out via proton antiport (cytoplasm to extracellular), periplasmatic, no gene assigned.
- L-lysine [extracellular space] <=> L-lysine [periplasm]. L-lysine diffusion extracellular to periplasm, no gene assigned.
- 1,5-Diaminopentane [cytosol] => 1,5-Diaminopentane [periplasm]. 1,5-Diaminopentane (cadaverine) export, periplasmatic, no gene assigned.
- 1-hydroxy S-ibuprofen-glucuronide [extracellular space] <=> 1-hydroxy S-ibuprofen-glucuronide [periplasm]. 1-hydroxy S-ibuprofen-glucuronide diffusion extracellular to periplasm, no gene assigned.
- 1-hydroxy S-ibuprofen-glucuronide [periplasm] + H+ [periplasm] => 1-hydroxy S-ibuprofen-glucuronide [cytosol] + H+ [cytosol]. Glucuronate transport in via proton symport (in),1-hydroxy S-ibuprofen-glucuronide, periplasmatic, no gene assigned.
- 1-hydroxy S-ibuprofen [cytosol] => 1-hydroxy S-ibuprofen [periplasm]. beta-glucuronidase reaction product export,1-hydroxy S-ibuprofen, periplasmatic, no gene assigned.
- 1-hydroxy S-ibuprofen [extracellular space] <=> 1-hydroxy S-ibuprofen [periplasm]. 1-hydroxy S-ibuprofen diffusion extracellular to periplasm, no gene assigned.
- 1-OH-midazolam-glucuronide [extracellular space] <=> 1-OH-midazolam-glucuronide [periplasm]. 1-OH-midazolam-glucuronide diffusion extracellular to periplasm, no gene assigned.
- 1-OH-midazolam-glucuronide [periplasm] + H+ [periplasm] => 1-OH-midazolam-glucuronide [cytosol] + H+ [cytosol]. Glucuronate transport in via proton symport 1-OH-midazolam-glucuronide, periplasmatic, no gene assigned.
- 1-OH-midazolam [cytosol] => 1-OH-midazolam [periplasm]. beta-glucuronidase reaction product export 1-OH-midazolam, periplasmatic, no gene assigned.
- 1-OH-midazolam [extracellular space] <=> 1-OH-midazolam [periplasm]. 1-OH-midazolam diffusion extracellular to periplasm, no gene assigned.
- 2-Dehydro-3-deoxy-D-gluconate [extracellular space] <=> 2-Dehydro-3-deoxy-D-gluconate [periplasm]. 2-Dehydro-3-deoxy-D-gluconate diffusion extracellular to periplasm, no gene assigned.
- 2-Dehydro-3-deoxy-D-gluconate [periplasm] + H+ [periplasm] <=> 2-Dehydro-3-deoxy-D-gluconate [cytosol] + H+ [cytosol]. 2-dehydro-3-deoxy-D-gluconate transport via proton symport, reversible, periplasmatic, no gene assigned.
- 2-Demethylmenaquinone 8 [extracellular space] <=> 2-Demethylmenaquinone 8 [periplasm]. 2-Demethylmenaquinone 8 diffusion extracellular to periplasm, no gene assigned.
- 2-Demethylmenaquinone 8 [periplasm] + ATP [cytosol] + H2O [cytosol] => 2-Demethylmenaquinone 8 [cytosol] + ADP [cytosol] + H+ [cytosol] + phosphate [cytosol]. 2-Demethylmenaquinone 8 uptake via ABC transporter, periplasmatic, no gene assigned.
- 2-hydroxy-atorvastatin-acyl-glucuronide [extracellular space] <=> 2-hydroxy-atorvastatin-acyl-glucuronide [periplasm]. 2-hydroxy-atorvastatin-acyl-glucuronide diffusion extracellular to periplasm, no gene assigned.
- 2-hydroxy-atorvastatin-acyl-glucuronide [periplasm] + H+ [periplasm] => 2-hydroxy-atorvastatin-acyl-glucuronide [cytosol] + H+ [cytosol]. Glucuronate transport in via proton symport 2-hydroxy-atorvastatin-acyl-glucuronide, periplasmatic, no gene assigned.
- 2-hydroxy-atorvastatin-acid / ortho-hydroxy-atorvastatin acid [cytosol] => 2-hydroxy-atorvastatin-acid / ortho-hydroxy-atorvastatin acid [periplasm]. beta-glucuronidase reaction product export 2-hydroxy-atorvastatin-acid / ortho-hydroxy-atorvastatin acid, periplasmatic, no gene assigned.
- 2-hydroxy-atorvastatin-acid / ortho-hydroxy-atorvastatin acid [extracellular space] <=> 2-hydroxy-atorvastatin-acid / ortho-hydroxy-atorvastatin acid [periplasm]. 2-hydroxy-atorvastatin-acid / ortho-hydroxy-atorvastatin acid diffusion extracellular to periplasm, no gene assigned.
- 2-hydroxy-atorvastatin-lactone-glucuronide [extracellular space] <=> 2-hydroxy-atorvastatin-lactone-glucuronide [periplasm]. 2-hydroxy-atorvastatin-lactone-glucuronide diffusion extracellular to periplasm, no gene assigned.
- 2-hydroxy-atorvastatin-lactone-glucuronide [periplasm] + H+ [periplasm] => 2-hydroxy-atorvastatin-lactone-glucuronide [cytosol] + H+ [cytosol]. Glucuronate transport in via proton symport 2-hydroxy-atorvastatin-lactone-glucuronide, periplasmatic, no gene assigned.
- 2-hydroxy-atorvastatin-lactone / ortho-hydroxy-atorvastatin lactone [cytosol] => 2-hydroxy-atorvastatin-lactone / ortho-hydroxy-atorvastatin lactone [periplasm]. beta-glucuronidase reaction product export 2-hydroxy-atorvastatin-lactone / ortho-hydroxy-atorvastatin lactone, periplasmatic, no gene assigned.
- 2-hydroxy-atorvastatin-lactone / ortho-hydroxy-atorvastatin lactone [extracellular space] <=> 2-hydroxy-atorvastatin-lactone / ortho-hydroxy-atorvastatin lactone [periplasm]. 2-hydroxy-atorvastatin-lactone / ortho-hydroxy-atorvastatin lactone diffusion extracellular to periplasm, no gene assigned.
- 2-hydroxy S-ibuprofen-glucuronide [extracellular space] <=> 2-hydroxy S-ibuprofen-glucuronide [periplasm]. 2-hydroxy S-ibuprofen-glucuronide diffusion extracellular to periplasm, no gene assigned.
- 2-hydroxy S-ibuprofen-glucuronide [periplasm] + H+ [periplasm] => 2-hydroxy S-ibuprofen-glucuronide [cytosol] + H+ [cytosol]. Glucuronate transport in via proton symport (in),2-hydroxy S-ibuprofen-glucuronide, periplasmatic, no gene assigned.
- 2-hydroxy-S-ibuprofen [cytosol] => 2-hydroxy-S-ibuprofen [periplasm]. beta-glucuronidase reaction product export,2-hydroxy-S-ibuprofen, periplasmatic, no gene assigned.
- 2-hydroxy-S-ibuprofen [extracellular space] <=> 2-hydroxy-S-ibuprofen [periplasm]. 2-hydroxy-S-ibuprofen diffusion extracellular to periplasm, no gene assigned.
- 2-Oxobutanoate [extracellular space] <=> 2-Oxobutanoate [periplasm]. 2-Oxobutanoate diffusion extracellular to periplasm, no gene assigned.
- 2-Oxobutanoate [periplasm] + H+ [periplasm] <=> 2-Oxobutanoate [cytosol] + H+ [cytosol]. 2-Oxobutanoate transport via proton symport, reversible, periplasmatic, no gene assigned.
- 2-Hydroxy Carbamazepine Glucuronide [extracellular space] <=> 2-Hydroxy Carbamazepine Glucuronide [periplasm]. 2-Hydroxy Carbamazepine Glucuronide diffusion extracellular to periplasm, no gene assigned.
- 2-Hydroxy Carbamazepine Glucuronide [periplasm] + H+ [periplasm] => 2-Hydroxy Carbamazepine Glucuronide [cytosol] + H+ [cytosol]. Glucuronate transport in via proton symport 2-Hydroxy Carbamazepine Glucuronide, periplasmatic, no gene assigned.
- 2-Hydroxycarbamazepine [cytosol] => 2-Hydroxycarbamazepine [periplasm]. beta-glucuronidase reaction product export 2-Hydroxycarbamazepine, periplasmatic, no gene assigned.
- 2-Hydroxycarbamazepine [extracellular space] <=> 2-Hydroxycarbamazepine [periplasm]. 2-Hydroxycarbamazepine diffusion extracellular to periplasm, no gene assigned.
- 2-Hydroxymetronidazole Glucuronide [extracellular space] <=> 2-Hydroxymetronidazole Glucuronide [periplasm]. 2-Hydroxymetronidazole Glucuronide diffusion extracellular to periplasm, no gene assigned.
- 2-Hydroxymetronidazole Glucuronide [periplasm] + H+ [periplasm] => 2-Hydroxymetronidazole Glucuronide [cytosol] + H+ [cytosol]. Glucuronate transport in via proton symport 2-Hydroxymetronidazole Glucuronide, periplasmatic, no gene assigned.
- 2-Hydroxymetronidazole [cytosol] => 2-Hydroxymetronidazole [periplasm]. beta-glucuronidase reaction product export 2-Hydroxymetronidazole, periplasmatic, no gene assigned.
- 2-Hydroxymetronidazole [extracellular space] <=> 2-Hydroxymetronidazole [periplasm]. 2-Hydroxymetronidazole diffusion extracellular to periplasm, no gene assigned.
- (3,4-dihydroxyphenyl)acetate [extracellular space] <=> (3,4-dihydroxyphenyl)acetate [periplasm]. (3,4-dihydroxyphenyl)acetate diffusion extracellular to periplasm, no gene assigned.
- (3,4-dihydroxyphenyl)acetate [periplasm] + H+ [periplasm] <=> (3,4-dihydroxyphenyl)acetate [cytosol] + H+ [cytosol]. (3,4-dihydroxyphenyl)acetate transport in via proton symport reversible, periplasmatic, no gene assigned.
- L-dopa [extracellular space] <=> L-dopa [periplasm]. L-dopa diffusion extracellular to periplasm, no gene assigned.
- L-dopa [periplasm] + Dopamine [cytosol] <=> L-dopa [cytosol] + Dopamine [periplasm]. L-Dopa/Dopamine antiport, periplasmatic, no gene assigned.
- Dopamine [extracellular space] <=> Dopamine [periplasm]. Dopamine diffusion extracellular to periplasm, no gene assigned.
- 3-hydroxy S-ibuprofen-glucuronide [extracellular space] <=> 3-hydroxy S-ibuprofen-glucuronide [periplasm]. 3-hydroxy S-ibuprofen-glucuronide diffusion extracellular to periplasm, no gene assigned.
- 3-hydroxy S-ibuprofen-glucuronide [periplasm] + H+ [periplasm] => 3-hydroxy S-ibuprofen-glucuronide [cytosol] + H+ [cytosol]. Glucuronate transport in via proton symport (in),3-hydroxy S-ibuprofen-glucuronide, periplasmatic, no gene assigned.
- 3-hydroxy S-ibuprofen [cytosol] => 3-hydroxy S-ibuprofen [periplasm]. beta-glucuronidase reaction product export,3-hydroxy S-ibuprofen, periplasmatic, no gene assigned.
- 3-hydroxy S-ibuprofen [extracellular space] <=> 3-hydroxy S-ibuprofen [periplasm]. 3-hydroxy S-ibuprofen diffusion extracellular to periplasm, no gene assigned.
- 3-Hydroxyphenylacetate [extracellular space] <=> 3-Hydroxyphenylacetate [periplasm]. 3-Hydroxyphenylacetate diffusion extracellular to periplasm, no gene assigned.
- 3-Hydroxyphenylacetate [periplasm] + H+ [periplasm] <=> 3-Hydroxyphenylacetate [cytosol] + H+ [cytosol]. 3-Hydroxyphenylacetate transport in via proton symport reversible, periplasmatic, no gene assigned.
- 3-methoxy-acetaminophen [cytosol] => 3-methoxy-acetaminophen [periplasm]. beta-glucuronidase reaction product export 3-methoxy-acetaminophen, periplasmatic, no gene assigned.
- 3-methoxy-acetaminophen [extracellular space] <=> 3-methoxy-acetaminophen [periplasm]. 3-methoxy-acetaminophen diffusion extracellular to periplasm, no gene assigned.
- 3-Hydroxy Carbamazepine Glucuronide [extracellular space] <=> 3-Hydroxy Carbamazepine Glucuronide [periplasm]. 3-Hydroxy Carbamazepine Glucuronide diffusion extracellular to periplasm, no gene assigned.
- 3-Hydroxy Carbamazepine Glucuronide [periplasm] + H+ [periplasm] => 3-Hydroxy Carbamazepine Glucuronide [cytosol] + H+ [cytosol]. Glucuronate transport in via proton symport 3-Hydroxy Carbamazepine Glucuronide, periplasmatic, no gene assigned.
- 3-Hydroxycarbamazepine [cytosol] => 3-Hydroxycarbamazepine [periplasm]. beta-glucuronidase reaction product export 3-Hydroxycarbamazepine, periplasmatic, no gene assigned.
- 3-Hydroxycarbamazepine [extracellular space] <=> 3-Hydroxycarbamazepine [periplasm]. 3-Hydroxycarbamazepine diffusion extracellular to periplasm, no gene assigned.
- 3-Hydroxydesloratadine Glucuronide [extracellular space] <=> 3-Hydroxydesloratadine Glucuronide [periplasm]. 3-Hydroxydesloratadine Glucuronide diffusion extracellular to periplasm, no gene assigned.
- 3-Hydroxydesloratadine Glucuronide [periplasm] + H+ [periplasm] => 3-Hydroxydesloratadine Glucuronide [cytosol] + H+ [cytosol]. Glucuronate transport in via proton symport 3-Hydroxydesloratadine Glucuronide, periplasmatic, no gene assigned.
- 3-Hydroxydesloratadine [cytosol] => 3-Hydroxydesloratadine [periplasm]. beta-glucuronidase reaction product export 3-Hydroxydesloratadine, periplasmatic, no gene assigned.
- 3-Hydroxydesloratadine [extracellular space] <=> 3-Hydroxydesloratadine [periplasm]. 3-Hydroxydesloratadine diffusion extracellular to periplasm, no gene assigned.
- 3-Hydroxy N-Desethylamiodarone Glucuronide (3-Hydroxy_MDEA_Glc) (M15) [extracellular space] <=> 3-Hydroxy N-Desethylamiodarone Glucuronide (3-Hydroxy_MDEA_Glc) (M15) [periplasm]. 3-Hydroxy N-Desethylamiodarone Glucuronide (3-Hydroxy_MDEA_Glc) (M15) diffusion extracellular to periplasm, no gene assigned.
- 3-Hydroxy N-Desethylamiodarone Glucuronide (3-Hydroxy_MDEA_Glc) (M15) [periplasm] + H+ [periplasm] => 3-Hydroxy N-Desethylamiodarone Glucuronide (3-Hydroxy_MDEA_Glc) (M15) [cytosol] + H+ [cytosol]. Glucuronate transport in via proton symport 3-Hydroxy N-Desethylamiodarone Glucuronide (3-Hydroxy_MDEA_Glc) (M15), periplasmatic, no gene assigned.
- 3-Hydroxy N-Desethylamiodarone (3-Hydroxy_MDEA) (M8) [cytosol] => 3-Hydroxy N-Desethylamiodarone (3-Hydroxy_MDEA) (M8) [periplasm]. beta-glucuronidase reaction product export 3-Hydroxy N-Desethylamiodarone (3-Hydroxy_MDEA) (M8), periplasmatic, no gene assigned.
- 3-Hydroxy N-Desethylamiodarone (3-Hydroxy_MDEA) (M8) [extracellular space] <=> 3-Hydroxy N-Desethylamiodarone (3-Hydroxy_MDEA) (M8) [periplasm]. 3-Hydroxy N-Desethylamiodarone (3-Hydroxy_MDEA) (M8) diffusion extracellular to periplasm, no gene assigned.
- 3-Hydroxymorphinan O-Glucuronide [extracellular space] <=> 3-Hydroxymorphinan O-Glucuronide [periplasm]. 3-Hydroxymorphinan O-Glucuronide diffusion extracellular to periplasm, no gene assigned.
- 3-Hydroxymorphinan O-Glucuronide [periplasm] + H+ [periplasm] => 3-Hydroxymorphinan O-Glucuronide [cytosol] + H+ [cytosol]. Glucuronate transport in via proton symport 3-Hydroxymorphinan O-Glucuronide, periplasmatic, no gene assigned.
- 3-Hydroxymorphinan [cytosol] => 3-Hydroxymorphinan [periplasm]. beta-glucuronidase reaction product export 3-Hydroxymorphinan, periplasmatic, no gene assigned.
- 3-Hydroxymorphinan [extracellular space] <=> 3-Hydroxymorphinan [periplasm]. 3-Hydroxymorphinan diffusion extracellular to periplasm, no gene assigned.
- 4-Aminobutanoate [extracellular space] <=> 4-Aminobutanoate [periplasm]. 4-Aminobutanoate diffusion extracellular to periplasm, no gene assigned.
- 4-Aminobutanoate [periplasm] + H+ [periplasm] => 4-Aminobutanoate [cytosol] + H+ [cytosol]. 4-aminobutyrate reversible transport in via proton symport, irreversible, periplasmatic, no gene assigned.
- 4-Aminobutanoate [cytosol] + L-glutamate [periplasm] <=> 4-Aminobutanoate [periplasm] + L-glutamate [cytosol]. 4-aminobutyrate/glutamate antiport, periplasmatic, no gene assigned.
- 4-Aminobenzoate [extracellular space] <=> 4-Aminobenzoate [periplasm]. 4-Aminobenzoate diffusion extracellular to periplasm, no gene assigned.
- 4-Aminobenzoate [periplasm] + H+ [periplasm] => 4-Aminobenzoate [cytosol] + H+ [cytosol]. 4-aminobenzoic acid transport via proton symport, periplasmatic, no gene assigned.
- 4-Dehydroxytempol 1-O-Glucuronide [extracellular space] <=> 4-Dehydroxytempol 1-O-Glucuronide [periplasm]. 4-Dehydroxytempol 1-O-Glucuronide diffusion extracellular to periplasm, no gene assigned.
- 4-Dehydroxytempol 1-O-Glucuronide [periplasm] + H+ [periplasm] => 4-Dehydroxytempol 1-O-Glucuronide [cytosol] + H+ [cytosol]. Glucuronate transport in via proton symport 4-Dehydroxytempol 1-O-Glucuronide, periplasmatic, no gene assigned.
- 4-Dehydroxytempol [cytosol] => 4-Dehydroxytempol [periplasm]. beta-glucuronidase reaction product export 4-Dehydroxytempol, periplasmatic, no gene assigned.
- 4-Dehydroxytempol [extracellular space] <=> 4-Dehydroxytempol [periplasm]. 4-Dehydroxytempol diffusion extracellular to periplasm, no gene assigned.
- 4-OH-midazolam-glucuronide [extracellular space] <=> 4-OH-midazolam-glucuronide [periplasm]. 4-OH-midazolam-glucuronide diffusion extracellular to periplasm, no gene assigned.
- 4-OH-midazolam-glucuronide [periplasm] + H+ [periplasm] => 4-OH-midazolam-glucuronide [cytosol] + H+ [cytosol]. Glucuronate transport in via proton symport 4-OH-midazolam-glucuronide, periplasmatic, no gene assigned.
- 4-OH-midazolam [cytosol] => 4-OH-midazolam [periplasm]. beta-glucuronidase reaction product export 4-OH-midazolam, periplasmatic, no gene assigned.
- 4-OH-midazolam [extracellular space] <=> 4-OH-midazolam [periplasm]. 4-OH-midazolam diffusion extracellular to periplasm, no gene assigned.
- 4-Hydroxydiclofenac Glucuronide [extracellular space] <=> 4-Hydroxydiclofenac Glucuronide [periplasm]. 4-Hydroxydiclofenac Glucuronide diffusion extracellular to periplasm, no gene assigned.
- 4-Hydroxydiclofenac Glucuronide [periplasm] + H+ [periplasm] => 4-Hydroxydiclofenac Glucuronide [cytosol] + H+ [cytosol]. Glucuronate transport in via proton symport 4-Hydroxydiclofenac Glucuronide, periplasmatic, no gene assigned.
- 4-Hydroxydiclofenac [cytosol] => 4-Hydroxydiclofenac [periplasm]. beta-glucuronidase reaction product export 4-Hydroxydiclofenac, periplasmatic, no gene assigned.
- 4-Hydroxydiclofenac [extracellular space] <=> 4-Hydroxydiclofenac [periplasm]. 4-Hydroxydiclofenac diffusion extracellular to periplasm, no gene assigned.
- 4-Hydroxybenzyl Ketoprofen Glucuronide [extracellular space] <=> 4-Hydroxybenzyl Ketoprofen Glucuronide [periplasm]. 4-Hydroxybenzyl Ketoprofen Glucuronide diffusion extracellular to periplasm, no gene assigned.
- 4-Hydroxybenzyl Ketoprofen Glucuronide [periplasm] + H+ [periplasm] => 4-Hydroxybenzyl Ketoprofen Glucuronide [cytosol] + H+ [cytosol]. Glucuronate transport in via proton symport 4-Hydroxybenzyl Ketoprofen Glucuronide, periplasmatic, no gene assigned.
- 4-Hydroxybenzyl Ketoprofen [cytosol] => 4-Hydroxybenzyl Ketoprofen [periplasm]. beta-glucuronidase reaction product export 4-Hydroxybenzyl Ketoprofen, periplasmatic, no gene assigned.
- 4-Hydroxybenzyl Ketoprofen [extracellular space] <=> 4-Hydroxybenzyl Ketoprofen [periplasm]. 4-Hydroxybenzyl Ketoprofen diffusion extracellular to periplasm, no gene assigned.
- 4-Hydroxy Levamisole Glucuronide [extracellular space] <=> 4-Hydroxy Levamisole Glucuronide [periplasm]. 4-Hydroxy Levamisole Glucuronide diffusion extracellular to periplasm, no gene assigned.
- 4-Hydroxy Levamisole Glucuronide [periplasm] + H+ [periplasm] => 4-Hydroxy Levamisole Glucuronide [cytosol] + H+ [cytosol]. Glucuronate transport in via proton symport 4-Hydroxy Levamisole Glucuronide, periplasmatic, no gene assigned.
- 4-Hydroxy Levamisole (M1) [cytosol] => 4-Hydroxy Levamisole (M1) [periplasm]. beta-glucuronidase reaction product export 4-Hydroxy Levamisole (M1), periplasmatic, no gene assigned.
- 4-Hydroxy Levamisole (M1) [extracellular space] <=> 4-Hydroxy Levamisole (M1) [periplasm]. 4-Hydroxy Levamisole (M1) diffusion extracellular to periplasm, no gene assigned.
- 4-Hydroxymethamphetamine Glucuronide [extracellular space] <=> 4-Hydroxymethamphetamine Glucuronide [periplasm]. 4-Hydroxymethamphetamine Glucuronide diffusion extracellular to periplasm, no gene assigned.
- 4-Hydroxymethamphetamine Glucuronide [periplasm] + H+ [periplasm] => 4-Hydroxymethamphetamine Glucuronide [cytosol] + H+ [cytosol]. Glucuronate transport in via proton symport 4-Hydroxymethamphetamine Glucuronide, periplasmatic, no gene assigned.
- 4-Hydroxymethamphetamine [cytosol] => 4-Hydroxymethamphetamine [periplasm]. beta-glucuronidase reaction product export 4-Hydroxymethamphetamine, periplasmatic, no gene assigned.
- 4-Hydroxymethamphetamine [extracellular space] <=> 4-Hydroxymethamphetamine [periplasm]. 4-Hydroxymethamphetamine diffusion extracellular to periplasm, no gene assigned.
- 4-Hydroxypropranolol Glucuronide [extracellular space] <=> 4-Hydroxypropranolol Glucuronide [periplasm]. 4-Hydroxypropranolol Glucuronide diffusion extracellular to periplasm, no gene assigned.
- 4-Hydroxypropranolol Glucuronide [periplasm] + H+ [periplasm] => 4-Hydroxypropranolol Glucuronide [cytosol] + H+ [cytosol]. Glucuronate transport in via proton symport 4-Hydroxypropranolol Glucuronide, periplasmatic, no gene assigned.
- 4-Hydroxypropanolol [cytosol] => 4-Hydroxypropanolol [periplasm]. beta-glucuronidase reaction product export 4-Hydroxypropanolol, periplasmatic, no gene assigned.
- 4-Hydroxypropanolol [extracellular space] <=> 4-Hydroxypropanolol [periplasm]. 4-Hydroxypropanolol diffusion extracellular to periplasm, no gene assigned.
- 4-Hydroxy Triazolam Glucuronide [extracellular space] <=> 4-Hydroxy Triazolam Glucuronide [periplasm]. 4-Hydroxy Triazolam Glucuronide diffusion extracellular to periplasm, no gene assigned.
- 4-Hydroxy Triazolam Glucuronide [periplasm] + H+ [periplasm] => 4-Hydroxy Triazolam Glucuronide [cytosol] + H+ [cytosol]. Glucuronate transport in via proton symport 4-Hydroxy Triazolam Glucuronide, periplasmatic, no gene assigned.
- 4-Hydroxytriazolam [cytosol] => 4-Hydroxytriazolam [periplasm]. beta-glucuronidase reaction product export 4-Hydroxytriazolam, periplasmatic, no gene assigned.
- 4-Hydroxytriazolam [extracellular space] <=> 4-Hydroxytriazolam [periplasm]. 4-Hydroxytriazolam diffusion extracellular to periplasm, no gene assigned.
- 4-Hydroxyvoriconazole Glucuronide [extracellular space] <=> 4-Hydroxyvoriconazole Glucuronide [periplasm]. 4-Hydroxyvoriconazole Glucuronide diffusion extracellular to periplasm, no gene assigned.
- 4-Hydroxyvoriconazole Glucuronide [periplasm] + H+ [periplasm] => 4-Hydroxyvoriconazole Glucuronide [cytosol] + H+ [cytosol]. Glucuronate transport in via proton symport 4-Hydroxyvoriconazole Glucuronide, periplasmatic, no gene assigned.
- 4-Hydroxyvoriconazole [cytosol] => 4-Hydroxyvoriconazole [periplasm]. beta-glucuronidase reaction product export 4-Hydroxyvoriconazole, periplasmatic, no gene assigned.
- 4-Hydroxyvoriconazole [extracellular space] <=> 4-Hydroxyvoriconazole [periplasm]. 4-Hydroxyvoriconazole diffusion extracellular to periplasm, no gene assigned.
- 5-Aminosalicylic Acid (Mesalamine) [extracellular space] <=> 5-Aminosalicylic Acid (Mesalamine) [periplasm]. 5-aminosalicylic acid (Mesalamine) diffusion extracellular to periplasm, no gene assigned.
- 5-Aminosalicylic Acid (Mesalamine) [periplasm] <=> 5-Aminosalicylic Acid (Mesalamine) [cytosol]. 5-aminosalicylic acid permease, periplasmatic, no gene assigned.
- 5-Fluorouracil [extracellular space] <=> 5-Fluorouracil [periplasm]. 5-Fluorouracil diffusion extracellular to periplasm, no gene assigned.
- 5-Fluorouracil [periplasm] <=> 5-Fluorouracil [cytosol]. 5-Fluorouracil transport via Faciliated Diffusion, periplasmatic, no gene assigned.
- 5-Methyltetrahydrofolate [extracellular space] <=> 5-Methyltetrahydrofolate [periplasm]. 5-Methyltetrahydrofolate diffusion extracellular to periplasm, no gene assigned.
- 5-hydroxy-fluvastatin-glucuronide [extracellular space] <=> 5-hydroxy-fluvastatin-glucuronide [periplasm]. 5-hydroxy-fluvastatin-glucuronide diffusion extracellular to periplasm, no gene assigned.
- 5-hydroxy-fluvastatin-glucuronide [periplasm] + H+ [periplasm] => 5-hydroxy-fluvastatin-glucuronide [cytosol] + H+ [cytosol]. Glucuronate transport in via proton symport 5-hydroxy-fluvastatin-glucuronide, periplasmatic, no gene assigned.
- 5-hydroxy-fluvastatin [cytosol] => 5-hydroxy-fluvastatin [periplasm]. beta-glucuronidase reaction product export 5-hydroxy-fluvastatin, periplasmatic, no gene assigned.
- 5-hydroxy-fluvastatin [extracellular space] <=> 5-hydroxy-fluvastatin [periplasm]. 5-hydroxy-fluvastatin diffusion extracellular to periplasm, no gene assigned.
- 5-Hydroxy-Sulfapyridine-O-Glucuronide [extracellular space] <=> 5-Hydroxy-Sulfapyridine-O-Glucuronide [periplasm]. 5-Hydroxy-Sulfapyridine-O-Glucuronide diffusion extracellular to periplasm, no gene assigned.
- 5-Hydroxy-Sulfapyridine-O-Glucuronide [periplasm] + H+ [periplasm] => 5-Hydroxy-Sulfapyridine-O-Glucuronide [cytosol] + H+ [cytosol]. Glucuronate transport in via proton symport 5-Hydroxy-Sulfapyridine-O-Glucuronide, periplasmatic, no gene assigned.
- 5-Hydroxy-Sulfapyridine [cytosol] => 5-Hydroxy-Sulfapyridine [periplasm]. beta-glucuronidase reaction product export 5-Hydroxy-Sulfapyridine, periplasmatic, no gene assigned.
- 5-Hydroxy-Sulfapyridine [extracellular space] <=> 5-Hydroxy-Sulfapyridine [periplasm]. 5-Hydroxy-Sulfapyridine diffusion extracellular to periplasm, no gene assigned.
- 6-beta-OH-gliclazide-glucuronide [extracellular space] <=> 6-beta-OH-gliclazide-glucuronide [periplasm]. 6-beta-OH-gliclazide-glucuronide diffusion extracellular to periplasm, no gene assigned.
- 6-beta-OH-gliclazide-glucuronide [periplasm] + H+ [periplasm] => 6-beta-OH-gliclazide-glucuronide [cytosol] + H+ [cytosol]. Glucuronate transport in via proton symport 6-beta-OH-gliclazide-glucuronide, periplasmatic, no gene assigned.
- 6-beta-OH-gliclazide [cytosol] => 6-beta-OH-gliclazide [periplasm]. beta-glucuronidase reaction product export 6-beta-OH-gliclazide, periplasmatic, no gene assigned.
- 6-beta-OH-gliclazide [extracellular space] <=> 6-beta-OH-gliclazide [periplasm]. 6-beta-OH-gliclazide diffusion extracellular to periplasm, no gene assigned.
- 6-hydroxy-fluvastatin-glucuronide [extracellular space] <=> 6-hydroxy-fluvastatin-glucuronide [periplasm]. 6-hydroxy-fluvastatin-glucuronide diffusion extracellular to periplasm, no gene assigned.
- 6-hydroxy-fluvastatin-glucuronide [periplasm] + H+ [periplasm] => 6-hydroxy-fluvastatin-glucuronide [cytosol] + H+ [cytosol]. Glucuronate transport in via proton symport 6-hydroxy-fluvastatin-glucuronide, periplasmatic, no gene assigned.
- 6-hydroxy-fluvastatin [cytosol] => 6-hydroxy-fluvastatin [periplasm]. beta-glucuronidase reaction product export 6-hydroxy-fluvastatin, periplasmatic, no gene assigned.
- 6-hydroxy-fluvastatin [extracellular space] <=> 6-hydroxy-fluvastatin [periplasm]. 6-hydroxy-fluvastatin diffusion extracellular to periplasm, no gene assigned.
- 7-Aminoclonazepam [extracellular space] <=> 7-Aminoclonazepam [periplasm]. 7-Aminoclonazepam diffusion extracellular to periplasm, no gene assigned.
- 7-beta-OH-gliclazide-glucuronide [extracellular space] <=> 7-beta-OH-gliclazide-glucuronide [periplasm]. 7-beta-OH-gliclazide-glucuronide diffusion extracellular to periplasm, no gene assigned.
- 7-beta-OH-gliclazide-glucuronide [periplasm] + H+ [periplasm] => 7-beta-OH-gliclazide-glucuronide [cytosol] + H+ [cytosol]. Glucuronate transport in via proton symport (in),7-beta-OH-gliclazide-glucuronide, periplasmatic, no gene assigned.
- 7-beta-OH-gliclazide [cytosol] => 7-beta-OH-gliclazide [periplasm]. beta-glucuronidase reaction product export,7-beta-OH-gliclazide, periplasmatic, no gene assigned.
- 7-beta-OH-gliclazide [extracellular space] <=> 7-beta-OH-gliclazide [periplasm]. 7-beta-OH-gliclazide diffusion extracellular to periplasm, no gene assigned.
- 7-Dehydrochenodeoxycholate [extracellular space] <=> 7-Dehydrochenodeoxycholate [periplasm]. 7-Dehydrochenodeoxycholate diffusion extracellular to periplasm, no gene assigned.
- 3alpha,12alpha-Dihydroxy-7-oxo-5beta-cholanate [extracellular space] <=> 3alpha,12alpha-Dihydroxy-7-oxo-5beta-cholanate [periplasm]. 3alpha,12alpha-Dihydroxy-7-oxo-5beta-cholanate diffusion extracellular to periplasm, no gene assigned.
- 3alpha,12alpha-Dihydroxy-7-oxo-5beta-cholanate [periplasm] + H+ [periplasm] <=> 3alpha,12alpha-Dihydroxy-7-oxo-5beta-cholanate [cytosol] + H+ [cytosol]. Bile acid transport, 7-Dehydrocholate, periplasmatic, no gene assigned.
- 7-hydroxy-Efavirenz Glucuronide [extracellular space] <=> 7-hydroxy-Efavirenz Glucuronide [periplasm]. 7-hydroxy-Efavirenz Glucuronide diffusion extracellular to periplasm, no gene assigned.
- 7-hydroxy-Efavirenz Glucuronide [periplasm] + H+ [periplasm] => 7-hydroxy-Efavirenz Glucuronide [cytosol] + H+ [cytosol]. Glucuronate transport in via proton symport 7-hydroxy-Efavirenz Glucuronide, periplasmatic, no gene assigned.
- 7-hydroxy-Efavirenz [cytosol] => 7-hydroxy-Efavirenz [periplasm]. beta-glucuronidase reaction product export 7-hydroxy-Efavirenz, periplasmatic, no gene assigned.
- 7-hydroxy-Efavirenz [extracellular space] <=> 7-hydroxy-Efavirenz [periplasm]. 7-hydroxy-Efavirenz diffusion extracellular to periplasm, no gene assigned.
- 8,14-Dihydroxyefavirenz Glucuronide [extracellular space] <=> 8,14-Dihydroxyefavirenz Glucuronide [periplasm]. 8,14-Dihydroxyefavirenz Glucuronide diffusion extracellular to periplasm, no gene assigned.
- 8,14-Dihydroxyefavirenz Glucuronide [periplasm] + H+ [periplasm] => 8,14-Dihydroxyefavirenz Glucuronide [cytosol] + H+ [cytosol]. Glucuronate transport in via proton symport 8 14-Dihydroxyefavirenz Glucuronide, periplasmatic, no gene assigned.
- 8,14-Dihydroxyefavirenz [cytosol] => 8,14-Dihydroxyefavirenz [periplasm]. beta-glucuronidase reaction product export 8 14-Dihydroxyefavirenz, periplasmatic, no gene assigned.
- 8,14-Dihydroxyefavirenz [extracellular space] <=> 8,14-Dihydroxyefavirenz [periplasm]. 8,14-Dihydroxyefavirenz diffusion extracellular to periplasm, no gene assigned.
- 8-hydroxy-Efavirenz Glucuronide [extracellular space] <=> 8-hydroxy-Efavirenz Glucuronide [periplasm]. 8-hydroxy-Efavirenz Glucuronide diffusion extracellular to periplasm, no gene assigned.
- 8-hydroxy-Efavirenz Glucuronide [periplasm] + H+ [periplasm] => 8-hydroxy-Efavirenz Glucuronide [cytosol] + H+ [cytosol]. Glucuronate transport in via proton symport 8-hydroxy-Efavirenz Glucuronide, periplasmatic, no gene assigned.
- 8-hydroxy-Efavirenz [cytosol] => 8-hydroxy-Efavirenz [periplasm]. beta-glucuronidase reaction product export 8-hydroxy-Efavirenz, periplasmatic, no gene assigned.
- 8-hydroxy-Efavirenz [extracellular space] <=> 8-hydroxy-Efavirenz [periplasm]. 8-hydroxy-Efavirenz diffusion extracellular to periplasm, no gene assigned.
- N-Acetyl-5-Aminosalicylic Acid [cytosol] <=> N-Acetyl-5-Aminosalicylic Acid [periplasm]. N-Acetyl-5-Aminosalicylic Acid permease, periplasmatic, no gene assigned.
- N-Acetyl-5-Aminosalicylic Acid [extracellular space] <=> N-Acetyl-5-Aminosalicylic Acid [periplasm]. N-Acetyl-5-Aminosalicylic Acid diffusion extracellular to periplasm, no gene assigned.
- Acetoacetate [extracellular space] <=> Acetoacetate [periplasm]. acetoacetate diffusion extracellular to periplasm, no gene assigned.
- Acetoacetate [periplasm] + H+ [periplasm] <=> Acetoacetate [cytosol] + H+ [cytosol]. Acetoacetate Transport via Proton Symport, periplasmatic, no gene assigned.
- Acetaldehyde [extracellular space] <=> Acetaldehyde [periplasm]. acetaldehyde diffusion extracellular to periplasm, no gene assigned.
- Acetaldehyde [periplasm] <=> Acetaldehyde [cytosol]. Acetaldehyde Reversible Transport, periplasmatic, no gene assigned.
- N-acetyl-D-glucosamine [extracellular space] <=> N-acetyl-D-glucosamine [periplasm]. N-acetyl-D-glucosamine diffusion extracellular to periplasm, no gene assigned.
- N-acetyl-D-glucosamine [periplasm] + Phosphoenolpyruvate [cytosol] => N-acetyl-D-glucosamine 6-phosphate(2-) [cytosol] + Pyruvate [cytosol]. N-Acetyl-D-glucosamine transport via PEP:Pyr PTS, periplasmatic, no gene assigned.
- N-Acetylisoniazid [cytosol] <=> N-Acetylisoniazid [periplasm]. N-Acetylisoniazid permease, periplasmatic, no gene assigned.
- N-Acetylisoniazid [extracellular space] <=> N-Acetylisoniazid [periplasm]. N-Acetylisoniazid diffusion extracellular to periplasm, no gene assigned.
- Acetaminophen glucuronide [extracellular space] <=> Acetaminophen glucuronide [periplasm]. Acetaminophen glucuronide diffusion extracellular to periplasm, no gene assigned.
- Acetaminophen glucuronide [periplasm] + H+ [periplasm] => Acetaminophen glucuronide [cytosol] + H+ [cytosol]. Glucuronate transport in via proton symport Acetaminophen glucuronide, periplasmatic, no gene assigned.
- Acetaminophen Glucuronide [extracellular space] <=> Acetaminophen Glucuronide [periplasm]. Acetaminophen Glucuronide diffusion extracellular to periplasm, no gene assigned.
- Acetaminophen Glucuronide [periplasm] + H+ [periplasm] => Acetaminophen Glucuronide [cytosol] + H+ [cytosol]. Glucuronate transport in via proton symport Acetaminophen Glucuronide, periplasmatic, no gene assigned.
- acetaminophen/ paracetamol [cytosol] => acetaminophen/ paracetamol [periplasm]. beta-glucuronidase reaction product export Acetaminophen, periplasmatic, no gene assigned.
- acetaminophen/ paracetamol [extracellular space] <=> acetaminophen/ paracetamol [periplasm]. acetaminophen/ paracetamol diffusion extracellular to periplasm, no gene assigned.
- Acetyl 4-Aminobenzoylglycine Glucuronide [extracellular space] <=> Acetyl 4-Aminobenzoylglycine Glucuronide [periplasm]. Acetyl 4-Aminobenzoylglycine Glucuronide diffusion extracellular to periplasm, no gene assigned.
- Acetyl 4-Aminobenzoylglycine Glucuronide [periplasm] + H+ [periplasm] => Acetyl 4-Aminobenzoylglycine Glucuronide [cytosol] + H+ [cytosol]. Glucuronate transport in via proton symport Acetyl 4-Aminobenzoylglycine Glucuronide, periplasmatic, no gene assigned.
- Acetyl 4-Aminobenzoylglycine [cytosol] => Acetyl 4-Aminobenzoylglycine [periplasm]. beta-glucuronidase reaction product export Acetyl 4-Aminobenzoylglycine, periplasmatic, no gene assigned.
- Acetyl 4-Aminobenzoylglycine [extracellular space] <=> Acetyl 4-Aminobenzoylglycine [periplasm]. Acetyl 4-Aminobenzoylglycine diffusion extracellular to periplasm, no gene assigned.
- Acetate [extracellular space] <=> Acetate [periplasm]. acetate diffusion extracellular to periplasm, no gene assigned.
- Acetate [periplasm] <=> Acetate [cytosol]. acetate transporter, periplasmatic, no gene assigned.
- Adenosine [extracellular space] <=> Adenosine [periplasm]. Adenosine diffusion extracellular to periplasm, no gene assigned.
- Adenosine [periplasm] + H+ [periplasm] <=> Adenosine [cytosol] + H+ [cytosol]. Adenosine Transport Cnt3, periplasmatic, no gene assigned.
- Adenosylcobalamin [extracellular space] <=> Adenosylcobalamin [periplasm]. Adenosylcobalamin diffusion extracellular to periplasm, no gene assigned.
- Adenosylcobalamin [periplasm] + ATP [cytosol] + H2O [cytosol] => Adenosylcobalamin [cytosol] + ADP [cytosol] + H+ [cytosol] + phosphate [cytosol]. Adenosylcobalamin transport via ABC system, periplasmatic, no gene assigned.

Subsystem: Transport, periplasmatic